Pathway: DNA replication - Nocardioides panacisoli
KEGG pathway npc03030
Organism: Nocardioides panacisoli (Prokaryotes > Bacteria > Actinomycetota > Nocardioides)
Genes are placed on KEGG's reference pathway by orthology. The organism may not use every step.
Class: Genetic Information Processing > Replication and repair

A complex network of interacting proteins and enzymes is required for DNA replication. Generally, DNA replication follows a multistep enzymatic pathway. At the DNA replication fork, a DNA helicase (DnaB or MCM complex) precedes the DNA synthetic machinery and unwinds the duplex parental DNA in cooperation with the SSB or RPA. On the leading strand, replication occurs continuously in a 5 to 3 direction, whereas on the lagging strand, DNA replication occurs discontinuously by synthesis and joining of short Okazaki fragments. In prokaryotes, the leading strand replication apparatus consists of a DNA polymerase (pol III core), a sliding clamp (beta), and a clamp loader (gamma delta complex). The DNA primase (DnaG) is needed to form RNA primers. Normally, during replication of the lagging-strand DNA template, an RNA primer is removed either by an RNase H or by the 5 to 3 exonuclease activity of DNA pol I, and the DNA ligase joins the Okazaki fragments. In eukaryotes, three DNA polymerases (alpha, delta, and epsilon) have been identified. DNA primase forms a permanent complex with DNA polymerase alpha. PCNA and RFC function as a clamp and a clamp loader. FEN 1 and RNase H1 remove the RNA from the Okazaki fragments and DNA ligase I joins the DNA.

## Genes
- KUV85_03225: DEDD exonuclease domain-containing protein [K02342; EC 2.7.7.7]
- KUV85_13715: 3'-5' exonuclease [K02342; EC 2.7.7.7]
- dnaE (KUV85_03465): DNA polymerase III subunit alpha [K02337; EC 2.7.7.7]
- KUV85_15320: DNA polymerase III subunit gamma and tau [K02343; EC 2.7.7.7]
- KUV85_12315: DNA polymerase III subunit delta' [K02341; EC 2.7.7.7]
- holA (KUV85_02880): DNA polymerase III subunit delta [K02340; EC 2.7.7.7]
- dnaN (KUV85_13190): DNA polymerase III subunit beta [K02338; EC 2.7.7.7]
- dnaB (KUV85_13415): replicative DNA helicase [K02314; EC 5.6.2.3]
- dnaG (KUV85_07470): DNA primase [K02316; EC 2.7.7.101]
- KUV85_05545: single-stranded DNA-binding protein [K03111]
- KUV85_13390: single-stranded DNA-binding protein [K03111]
- rnhA (KUV85_13875): ribonuclease HI [K03469; EC 3.1.26.4]
- KUV85_07200: histidine phosphatase family protein [K22316; EC 3.1.26.4, 3.1.3.73]
- KUV85_02570: ribonuclease HII [K03470; EC 3.1.26.4]
- polA (KUV85_03630): DNA polymerase I [K02335; EC 2.7.7.7]
- ligA (KUV85_01860): NAD-dependent DNA ligase LigA [K01972; EC 6.5.1.2]
